Lysine metabolism in Archangium gephyra DSM 2261
Subsystem of EMBL GEMs Archangium gephyra DSM 2261, a genome-scale metabolic model of Archangium gephyra DSM 2261. It holds 16 reactions and 9 genes.
The model file names no subsystems; reactions are grouped by the subsystem or pathway that their identifiers have in BiGG, VMH, KEGG or MetaCyc, so a group may be only a fragment of its pathway.

- L-Lysine + O2 → CO2 + H+ + H2O + 5-Aminopentanamide in the cytosol. Lysine oxygenase (EC 1.13.12.2), no gene assigned.
- H2O + 5-Aminopentanamide → 5-Aminopentanoate + Ammonia in the cytosol. APENTAMAH (EC 3.5.1.30), encoded by WP_053066735.1.
- 2-Oxoglutarate + 5-Aminopentanoate ⇌ L-Glutamate + 5-Oxopentanoate in the cytosol. 5-aminopentanoate:2-oxoglutarate aminotransferase (EC 2.6.1.48), no gene assigned.
- L-Glutamate + 2 Oxoadipate ⇌ 2-Oxoglutarate + L 2 Aminoadipate in the cytosol. 2 aminoadipate transaminase (EC 2.6.1.39), no gene assigned.
- 2-Oxoglutarate + D-Lysine ⇌ D-Glutamate + 6-Amino-2-oxohexanoate in the cytosol. D Lysine2 oxoglutarate aminotransferase, no gene assigned.
- 6-Amino-2-oxohexanoate ⇌ H2O + Delta1-Piperideine-2-carboxylate in the cytosol. PPD2CSPp spontaneous cyclization reaction, no gene assigned.
- H+ + NADPH + Delta1-Piperideine-2-carboxylate → NADP+ + L-Pipecolate in the cytosol. L PipecolateNADP 2 oxidoreductase (EC 1.5.1.21), no gene assigned.
- O2 + L-Pipecolate → H+ + Hydrogen peroxide + 2,3,4,5-Tetrahydropyridine-2-carboxylate in the cytosol. L Pipecolateoxygen 1 6 oxidoreductase (EC 1.5.3.7), no gene assigned.
- H+ + H2O + 2,3,4,5-Tetrahydropyridine-2-carboxylate ⇌ L 2 Aminoadipate 6 semialdehyde in the cytosol. AAPSAS (EC 1.2.1.31, 1.4.1.18), no gene assigned.
- H2O + NAD+ + L 2 Aminoadipate 6 semialdehyde → 2 H+ + NADH + L 2 Aminoadipate in the cytosol. L-aminoadipate-semialdehyde dehydrogenase (NADH) (EC 1.2.1.31), encoded by WP_047857746.1.
- H2O + NAD+ + 5-Oxopentanoate → 2 H+ + NADH + Glutarate in the cytosol. Glutarate-semialdehyde:NAD+ oxidoreductase (EC 1.2.1.20), encoded by WP_043433126.1 or WP_047854879.1 or WP_047858789.1.
- ATP + CoA + Glutarate → ADP + Phosphate + Glutaryl-CoA in the cytosol. Glutaryl-CoA synthetase (EC 6.2.1.6), encoded by WP_047857486.1.
- FAD + H+ + Glutaryl-CoA → Crotonoyl-CoA + CO2 + FADH2 in the cytosol. Glutaryl-CoA dehydrogenase (citosol) (EC 1.3.99.7), encoded by WP_047855837.1.
- L-Lysine ⇌ D-Lysine in the cytosol. Lysine racemase (EC 5.1.1.9), no gene assigned.
- H+ + 2 Oxoadipate + Lipoamide → CO2 + S-Glutaryldihydrolipoamide in the cytosol. 2 Oxoadipatelipoamde 2 oxidoreductase decarboxylating and acceptor succinylating (EC 1.2.4.2), encoded by WP_047860204.1.
- CoA + S-Glutaryldihydrolipoamide → Dihydrolipoamide + Glutaryl-CoA in the cytosol. Glutaryl CoAdihydrolipoamide S succinyltransferase (EC 2.3.1.61), encoded by WP_047860203.1.

Genes: WP_047857746.1, WP_053066735.1, WP_047857486.1, WP_047860203.1, WP_047855837.1, WP_047860204.1, WP_043433126.1, WP_047854879.1, WP_047858789.1